Pathway: Ubiquinone and other terpenoid-quinone biosynthesis - Burkholderia thailandensis E254
KEGG pathway bthe00130
Organism: Burkholderia thailandensis E254 (Prokaryotes > Bacteria > Betaproteobacteria > Burkholderia)
Genes are placed on KEGG's reference pathway by orthology. The organism may not use every step.
Class: Metabolism > Metabolism of cofactors and vitamins

Ubiquinone biosynthesis, prokaryotes, chorismate (+ polyprenyl-PP) => ubiquinol (module M00117, complete in this genome)
1. Chorismate <=> 4-Hydroxybenzoate. 4-Hydroxybenzoate + Pyruvate <=> Chorismate (R01302, EC 4.1.3.40). Catalysed by chorismate lyase: BTN_1965.
2. 4-Hydroxybenzoate + all-trans-Polyprenyl diphosphate => 4-Hydroxy-3-polyprenylbenzoate. all-trans-Polyprenyl diphosphate + 4-Hydroxybenzoate <=> 4-Hydroxy-3-polyprenylbenzoate + Diphosphate (R05000, EC 2.5.1.39). Catalysed by 4-hydroxybenzoate polyprenyltransferase: ubiA (BTN_409).
3. 4-Hydroxy-3-polyprenylbenzoate => 2-Polyprenylphenol. 2-Polyprenylphenol + CO2 <=> 4-Hydroxy-3-polyprenylbenzoate (R04985, EC 4.1.1.98). Catalysed by 4-hydroxy-3-polyprenylbenzoate decarboxylase: ubiD (BTN_187); flavin prenyltransferase: BTN_634.
4. 2-Polyprenylphenol => 2-Polyprenyl-6-hydroxyphenol. 2-Polyprenylphenol + NADPH + H+ + Oxygen <=> 2-Polyprenyl-6-hydroxyphenol + NADP+ + H2O (R08768, EC 1.14.13.240). Catalysed by 2-polyprenylphenol 6-hydroxylase: BTN_618.
5. 2-Polyprenyl-6-hydroxyphenol => 2-Polyprenyl-6-methoxyphenol. 2-Polyprenyl-6-hydroxyphenol + S-Adenosyl-L-methionine <=> 2-Polyprenyl-6-methoxyphenol + S-Adenosyl-L-homocysteine (R08769, EC 2.1.1.222). Catalysed by 2-polyprenyl-6-hydroxyphenyl methylase / 3-demethylubiquinone-9 3-methyltransferase: ubiG (BTN_85).
6. 2-Polyprenyl-6-methoxyphenol => 2-Methoxy-6-all-trans-polyprenyl-1,4-benzoquinol. 2-Polyprenyl-6-methoxyphenol + Oxygen <=> 2-Methoxy-6-all-trans-polyprenyl-1,4-benzoquinol + H2O (R12658, EC 1.14.13.-). Catalysed by 2-octaprenyl-6-methoxyphenol hydroxylase: BTN_442.
7. 2-Methoxy-6-all-trans-polyprenyl-1,4-benzoquinol => 5-Methoxy-2-methyl-3-(all-trans-polyprenyl)benzene-1,4-diol. S-Adenosyl-L-methionine + 2-Methoxy-6-all-trans-polyprenyl-1,4-benzoquinol <=> S-Adenosyl-L-homocysteine + 5-Methoxy-2-methyl-3-(all-trans-polyprenyl)benzene-1,4-diol (R09737, EC 2.1.1.201). Catalysed by demethylmenaquinone methyltransferase / 2-methoxy-6-polyprenyl-1,4-benzoquinol methylase: BTN_1566.
8. 5-Methoxy-2-methyl-3-(all-trans-polyprenyl)benzene-1,4-diol => 3-Demethylubiquinol. 5-Methoxy-2-methyl-3-(all-trans-polyprenyl)benzene-1,4-diol + Reduced acceptor + Oxygen <=> 3-Demethylubiquinol + Acceptor + H2O (R12067, EC 1.14.99.60). Catalysed by 3-demethoxyubiquinol 3-hydroxylase: BTN_585.
9. 3-Demethylubiquinol => Ubiquinol. S-Adenosyl-L-methionine + 3-Demethylubiquinol <=> S-Adenosyl-L-homocysteine + Ubiquinol (R12657, EC 2.1.1.64). Catalysed by 2-polyprenyl-6-hydroxyphenyl methylase / 3-demethylubiquinone-9 3-methyltransferase: ubiG.

Ubiquinone biosynthesis, O2-independent, prokaryotes, chorismate (+ polyprenyl-PP) => ubiquinol (module M00989, complete in this genome)
1. Chorismate <=> 4-Hydroxybenzoate. Reaction R01302 (BTN_1965), as in step 1 of module M00117.
2. 4-Hydroxybenzoate + all-trans-Polyprenyl diphosphate => 4-Hydroxy-3-polyprenylbenzoate. Reaction R05000 (ubiA), as in step 2 of module M00117.
3. 4-Hydroxy-3-polyprenylbenzoate => 2-Polyprenylphenol. Reaction R04985 (ubiD, BTN_634), as in step 3 of module M00117.
4. 2-Polyprenylphenol => 2-Polyprenyl-6-hydroxyphenol. 2-Polyprenylphenol + Prephenate + Acceptor <=> 2-Polyprenyl-6-hydroxyphenol + Phenylpyruvate + CO2 + Reduced acceptor (R13439, EC 1.97.1.15). Catalysed by 2-(all-trans-polyprenyl)phenol 6-hydroxylase (prephenate) UbiU: BTN_3280; 2-(all-trans-polyprenyl)phenol 6-hydroxylase (prephenate) UbiV: BTN_3279.
5. 2-Polyprenyl-6-hydroxyphenol => 2-Polyprenyl-6-methoxyphenol. Reaction R08769 (ubiG), as in step 5 of module M00117.
6. 2-Polyprenyl-6-methoxyphenol => 2-Methoxy-6-all-trans-polyprenyl-1,4-benzoquinol. 2-Polyprenyl-6-methoxyphenol + Prephenate + Acceptor <=> 2-Methoxy-6-all-trans-polyprenyl-1,4-benzoquinol + Phenylpyruvate + CO2 + Reduced acceptor (R13440, EC 1.97.1.15). Catalysed by 2-(all-trans-polyprenyl)phenol 6-hydroxylase (prephenate) UbiU: BTN_3280; 2-(all-trans-polyprenyl)phenol 6-hydroxylase (prephenate) UbiV: BTN_3279.
7. 2-Methoxy-6-all-trans-polyprenyl-1,4-benzoquinol => 5-Methoxy-2-methyl-3-(all-trans-polyprenyl)benzene-1,4-diol. Reaction R09737 (BTN_1566), as in step 7 of module M00117.
8. 5-Methoxy-2-methyl-3-(all-trans-polyprenyl)benzene-1,4-diol => 3-Demethylubiquinol. 5-Methoxy-2-methyl-3-(all-trans-polyprenyl)benzene-1,4-diol + Prephenate + Acceptor <=> 3-Demethylubiquinol + Phenylpyruvate + CO2 + Reduced acceptor (R13441, EC 1.97.1.15). Catalysed by 2-(all-trans-polyprenyl)phenol 6-hydroxylase (prephenate) UbiU: BTN_3280; 2-(all-trans-polyprenyl)phenol 6-hydroxylase (prephenate) UbiV: BTN_3279.
9. 3-Demethylubiquinol => Ubiquinol. Reaction R12657 (ubiG), as in step 9 of module M00117.

Further reactions
  Chorismate <=> Isochorismate (R01717, EC 5.4.4.2). Catalysed by salicylate biosynthesis isochorismate synthase: BTN_4242.
  Demethylmenaquinol => Menaquinol. Demethylmenaquinol + S-Adenosyl-L-methionine <=> Menaquinol + S-Adenosyl-L-homocysteine (R09736, EC 2.1.1.163). Catalysed by demethylmenaquinone methyltransferase / 2-methoxy-6-polyprenyl-1,4-benzoquinol methylase: BTN_1566.
  Phylloquinone => Phylloquinol. Phylloquinone + NADH + H+ <=> Phylloquinol + NAD+ (R03816, EC 1.6.5.2). Catalysed by NAD(P)H dehydrogenase (quinone): wrbA (BTN_2480), BTN_821.
  Links 2-Polyprenyl-3-methyl-6-methoxy-1,4-benzoquinone and 2-Polyprenyl-3-methyl-5-hydroxy-6-methoxy-1,4-benzoquinone. 2-Polyprenyl-3-methyl-6-methoxy-1,4-benzoquinone + Reduced acceptor + Oxygen <=> 2-Polyprenyl-3-methyl-5-hydroxy-6-methoxy-1,4-benzoquinone + Acceptor + H2O (R08775, EC 1.14.13.-). Catalysed by 3-demethoxyubiquinol 3-hydroxylase: BTN_585.
  Menaquinone => Menaquinol. Menaquinone + H+ + NADH <=> Menaquinol + NAD+ (R02964, EC 1.6.5.2). Catalysed by NAD(P)H dehydrogenase (quinone): wrbA, BTN_821.
  3-(4-Hydroxyphenyl)pyruvate => Homogentisate. 3-(4-Hydroxyphenyl)pyruvate + Oxygen <=> Homogentisate + CO2 (R02521, EC 1.13.11.27). Catalysed by 4-hydroxyphenylpyruvate dioxygenase: BTN_3709, hppD (BTN_814).
  2-Polyprenyl-6-methoxyphenol + Oxygen <=> 2-Polyprenyl-6-methoxy-1,4-benzoquinone + H2O (R08773, EC 1.14.13.-). Catalysed by 2-octaprenyl-6-methoxyphenol hydroxylase: BTN_442.
  2-Polyprenyl-6-methoxy-1,4-benzoquinone + S-Adenosyl-L-methionine <=> 2-Polyprenyl-3-methyl-6-methoxy-1,4-benzoquinone + S-Adenosyl-L-homocysteine (R08774). Catalysed by demethylmenaquinone methyltransferase / 2-methoxy-6-polyprenyl-1,4-benzoquinol methylase: BTN_1566.

Other genes on the map
  BTN_3278: SCP-2 sterol transfer family protein [K24843]

Modules complete in this genome
  Ubiquinone biosynthesis, prokaryotes, chorismate (+ polyprenyl-PP) => ubiquinol (M00117)
  Ubiquinone biosynthesis, O2-independent, prokaryotes, chorismate (+ polyprenyl-PP) => ubiquinol (M00989)
